Carbohydrate-active enzymes of one genome, by CAZy family (locus or protein name [GenBank protein]).
Glycoside Hydrolases (GH) in 30 proteins; GlycosylTransferases (GT) in 33 proteins; Carbohydrate Esterases (CE) in 3 proteins; Auxiliary Activitys (AA) in 4 proteins; Carbohydrate-Binding Modules (CBM) in 4 proteins

GH1 (2): O4001_07145 [WAZ79957.1]; O4001_15335 (AscB) [WAZ77602.1]
GH3 (2): O4001_01075 [WAZ78871.1]; O4001_12290 (NagZ) [WAZ77038.1]
GH4 (1): O4001_04835 [WAZ79533.1]
GH6 (1): O4001_13045 [WAZ77184.1]
GH15 (1): O4001_20870 [WAZ78623.1]
GH18 (2): O4001_15010 [WAZ77540.1]; O4001_08150 [WAZ80141.1]
GH19 (1): O4001_05275 [WAZ79604.1]
GH20 (2): O4001_16030 [WAZ77731.1]; O4001_06290 [WAZ79794.1]
GH23 (4): O4001_14120 (MltF) [WAZ80729.1]; O4001_18605 (SltY) [WAZ78200.1]; O4001_16930 (MltC) [WAZ77884.1]; O4001_08820 [WAZ80260.1]
GH23+CBM50+CBM50 (1): O4001_17970 (MltD) [WAZ78076.1]
GH24 (1): O4001_12735 [WAZ77124.1]
GH32 (1): O4001_15965 [WAZ80745.1]
GH65 (1): O4001_16370 [WAZ77789.1]
GH73 (2): O4001_19535 [WAZ78372.1]; O4001_07965 (FlgJ) [WAZ80110.1]
GH102 (1): O4001_04615 (MltA) [WAZ79492.1]
GH103 (1): O4001_09925 [WAZ80697.1]
GHnc (5): O4001_17260 [WAZ77944.1]; O4001_21285 [WAZ80832.1]; O4001_10455 [WAZ80566.1]; O4001_03020 [WAZ79200.1]; O4001_12330 (MltG) [WAZ77046.1]
GT2 (5): O4001_00990 [WAZ78854.1]; O4001_00965 [WAZ78849.1]; O4001_17530 (BcsA) [WAZ77994.1]; O4001_18905 [WAZ78255.1]; O4001_08915 (ArnC) [WAZ80277.1]
GT4 (4): O4001_00835 [WAZ78826.1]; O4001_00980 [WAZ78852.1]; O4001_00975 [WAZ78851.1]; O4001_00810 [WAZ78821.1]
GT5 (1): O4001_20715 (GlgA) [WAZ78592.1]
GT8 (3): O4001_00830 [WAZ78825.1]; O4001_00840 [WAZ78827.1]; O4001_00820 (WaaO) [WAZ78823.1]
GT9 (3): O4001_00870 (RfaC) [WAZ78833.1]; O4001_00875 (RfaF) [WAZ78834.1]; O4001_00805 (RfaQ) [WAZ78820.1]
GT19 (1): O4001_04775 (LpxB) [WAZ79523.1]
GT25 (1): O4001_00755 [WAZ78810.1]
GT26 (1): O4001_01815 (RffM) [WAZ78995.1]
GT28 (1): O4001_14860 (MurG) [WAZ77511.1]
GT30 (1): O4001_00860 (WaaA) [WAZ78831.1]
GT32 (1): O4001_00750 [WAZ78809.1]
GT35 (1): O4001_15190 (GlgP) [WAZ77574.1]
GT51 (4): O4001_15730 (MrcB) [WAZ77675.1]; O4001_00540 (MrcA) [WAZ78770.1]; O4001_13995 (PbpC) [WAZ77351.1]; O4001_03810 (MtgA) [WAZ79353.1]
GT56 (1): O4001_01805 [WAZ78993.1]
GT83 (2): O4001_08930 (ArnT) [WAZ80280.1]; O4001_19480 (ArnT) [WAZ78361.1]
GT119 (2): O4001_14865 (FtsW) [WAZ77512.1]; O4001_05035 (MrdB) [WAZ79567.1]
GT120 (1): O4001_01810 (WzyE) [WAZ78994.1]
CE9 (2): O4001_20090 (NagA) [WAZ78472.1]; O4001_05245 (NagA) [WAZ79600.1]
CE11 (1): O4001_14830 (LpxC) [WAZ77505.1]
AA10 (4): O4001_09465 [WAZ80693.1]; O4001_10760 [WAZ80619.1]; O4001_15015 [WAZ77541.1]; O4001_08495 (fragment) [WAZ80198.1]
CBM48+GH13 (1): O4001_20710 (GlgB) [WAZ78591.1]
CBM50 (2): O4001_09805 (MepM) [WAZ80695.1]; O4001_16305 (NlpD) [WAZ77777.1]

This is Providencia stuartii 2021CK-01196.